Organism: Spinactinospora alkalitolerans. Proteins placed by automatic annotation (unreviewed entries).

Sub-pathway: menaquinol from 1,4-dihydroxy-2-naphthoate
Step 1 of 2: 1,4-dihydroxy-2-naphthoate polyprenyltransferase (EC 2.5.1.74). Genes: menA (HDA32_004262, A0A852U1C3)
  an all-trans-polyprenyl diphosphate + 1,4-dihydroxy-2-naphthoate + H(+) = a 2-demethylmenaquinol + CO2 + diphosphate [RHEA:26478]
Step 2 of 2: demethylmenaquinone methyltransferase (EC 2.1.1.163). Genes: menG (HDA32_005035, A0A852U329)
  a 2-demethylmenaquinol + S-adenosyl-L-methionine = a menaquinol + S-adenosyl-L-homocysteine + H(+) [RHEA:42640]

Not placed at a step:
Member: o-succinylbenzoate synthase (EC 4.2.1.113). Genes: menC (HDA32_003400, A0A852U2U9)
  (1R,6R)-6-hydroxy-2-succinyl-cyclohexa-2,4-diene-1-carboxylate = 2-succinylbenzoate + H2O [RHEA:10196]
Member: 2-succinyl-5-enolpyruvyl-6-hydroxy-3-cyclohexene-1-carboxylic-acid synthase (EC 2.2.1.9). Genes: menD (HDA32_003399, A0A852TW97)
  isochorismate + 2-oxoglutarate + H(+) = 5-enolpyruvoyl-6-hydroxy-2-succinyl-cyclohex-3-ene-1-carboxylate + CO2 [RHEA:25593]
Member: 1,4-dihydroxy-2-naphthoyl-CoA synthase (EC 4.1.3.36). Genes: menB (HDA32_003401, A0A852TX31)
  2-succinylbenzoyl-CoA + H(+) = 1,4-dihydroxy-2-naphthoyl-CoA + H2O [RHEA:26562]
Other members. Genes: HDA32_003955 (A0A852TZU8)

Pathway: menaquinone biosynthesis (quinol/quinone metabolism) in Spinactinospora alkalitolerans.
